One subsystem of Minicystis-rosea (paromita98/RECONSTRUCTION-OF-GENOME-SCALE-METABOLIC-MODEL), a genome-scale metabolic model of Minicystis rosea: 7 reactions and 13 genes.

1. Butyryl-CoA dehydrogenase (Etf complex), EC 1.3.1.109
   2 NADH + Crotonyl-CoA + 2 Oxidizedferredoxin => 2 NAD + Butyryl-CoA + 2 Reducedferredoxin  (cytosol)
   Genes: NZ_CP016211_1_10260505_10259369 or NZ_CP016211_1_10947486_10946278 or NZ_CP016211_1_11441501_11442628 or NZ_CP016211_1_12069918_12068788 or NZ_CP016211_1_12903599_12902478 or NZ_CP016211_1_13009530_13008382 or NZ_CP016211_1_13296540_13297664 or NZ_CP016211_1_14079093_14080229 or NZ_CP016211_1_1888611_1889738 or NZ_CP016211_1_2004127_2005248 or NZ_CP016211_1_8252097_8253245

2. Butanoyl-CoA:acetate CoA-transferase, EC 2.8.3.1, 2.8.3.8
   Acetate + Butyryl-CoA <=> Acetyl-CoA + Butyrate  (cytosol)
   Genes: NZ_CP016211_1_7473151_7472519 and NZ_CP016211_1_7473909_7473172
   KEGG R01179; MetaNetX MNXR106854

3. Acetoacetyl-CoA:acetate CoA-transferase, EC 2.8.3.1, 2.8.3.8
   Acetate + Acetoacetyl-CoA <=> Acetyl-CoA + Acetoacetate  (cytosol)
   Genes: NZ_CP016211_1_7473151_7472519 and NZ_CP016211_1_7473909_7473172
   KEGG R01359; MetaNetX MNXR95193

4. 3-hydroxy-5-oxohexanoyl-CoA:acetate CoA-transferase, EC 2.8.3.1, 2.8.3.8
   H+ + Acetyl-CoA + 3-Hydroxy-5-oxohexanoate <=> Acetate + 3-Hydroxy-5-oxohexanoyl-CoA  (cytosol)
   Genes: NZ_CP016211_1_7473151_7472519 and NZ_CP016211_1_7473909_7473172
   KEGG R07832; MetaNetX MNXR111417

5. Acyl-CoA:acetate CoA-transferase, EC 2.8.3.1, 2.8.3.8
   Acetate + Acyl-CoA => H+ + Acetyl-CoA + Alkanate  (cytosol)
   Genes: NZ_CP016211_1_7473151_7472519 and NZ_CP016211_1_7473909_7473172
   KEGG R00393; MetaNetX MNXR106511

6. Acetyl-CoA:hexanoate-CoA transferase, EC 2.8.3.1, 2.8.3.8
   Acetyl-CoA + Hexanoate <=> Acetate + Hexanoyl-CoA  (cytosol)
   Genes: NZ_CP016211_1_7473151_7472519 and NZ_CP016211_1_7473909_7473172

7. RXN-8807, EC 2.8.3.18
   Acetyl-CoA + Succinate <=> Acetate + Succinyl-CoA  (cytosol)

Subsystem: succinate fermentation to butanoate